GDP-alpha-D-mannose biosynthesis in Psilocybe cyanescens

Class: Nucleotide-sugar biosynthesis. Proteins placed by automatic annotation (unreviewed entries).

Sub-pathway: alpha-D-mannose 1-phosphate from D-fructose 6-phosphate
Step 1 of 2: mannose-6-phosphate isomerase (EC 5.3.1.8). Genes: CVT25_008547 (A0A409XDC1)
  D-mannose 6-phosphate = D-fructose 6-phosphate [RHEA:12356]
Step 2 of 2: phosphomannomutase (EC 5.4.2.8). Genes: CVT25_010714 (A0A409WJI2), CVT25_009362 (A0A409XVA9)
  alpha-D-mannose 1-phosphate = D-mannose 6-phosphate [RHEA:11140]
